Disease: ROLANDIC EPILEPSY, INTELLECTUAL DISABILITY, AND SPEECH DYSPRAXIA, X-LINKED
Species: Mus musculus
Database: Rat Genome Database disease ontology annotations
Identifier: DOID:9008407
Synonyms: RESDX; Rolandic Epilepsy, Mental Retardation, and Speech Dyspraxia, X-Linked; SRPX2-RELATED CONDITION; X-linked Rolandic epilepsy, impaired intellectual development, and speech dyspraxia; X-linked Rolandic epilepsy with mental retardation and speech dyspraxia
Parent terms: is a X-linked monogenic disease; is a apraxia; is a intellectual disability; is a benign epilepsy with centrotemporal spikes; is a speech disorder
Evidence codes: ISO sequence orthology

Genes annotated directly (1):
- Srpx2 (sushi-repeat-containing protein, X-linked 2): ISO from CTD; ISO from OMIM; ISO from ClinVar PMID:16497722
